# Cellular respiration > oxidative phosphorylation > NADH dehydrogenase complex > non-core modules > beta subcomplex > component NDUFB7

Organism: Citrus clementina
Source: MapMan bin assignment (PLAZA 5.0)

Genes assigned to this bin (1):
- LOC18052534 (NADH dehydrogenase [ubiquinone] 1 beta subcomplex subunit 7)

Identifier: 2.4.1.4.2.5
Parent bin: Cellular respiration > oxidative phosphorylation > NADH dehydrogenase complex > non-core modules > beta subcomplex
